# RNA biosynthesis > RNA polymerase II-dependent transcription > RNA polymerase-II phosphorylation/dephosphorylation

Organism: Miscanthus sinensis
Source: MapMan bin assignment (PLAZA 5.0)

RNA biosynthesis > RNA polymerase II-dependent transcription > RNA polymerase-II phosphorylation/dephosphorylation > CTDK-I protein kinase complex (12):
Misin14G089300, Misin19G094600, Misin02G085300, Misin12G213900, Misin16G128600, Misin18G095600, Misin01G097600, Misin01G473800, Misin13G125800, Misin17G128300, Misin07G292000, Misin11G181800

RNA biosynthesis > RNA polymerase II-dependent transcription > RNA polymerase-II phosphorylation/dephosphorylation > group-I phosphatase (7):
Misin05G332400, Misin06G330100, Misin07G420600, Misin08G216300, Misin11G148600, Misin12G157700, Misin12G162500

RNA biosynthesis > RNA polymerase II-dependent transcription > RNA polymerase-II phosphorylation/dephosphorylation > group-II phosphatase (3):
- Misin08G309500
- Misin19G200500
- Misin18G207200

RNA biosynthesis > RNA polymerase II-dependent transcription > RNA polymerase-II phosphorylation/dephosphorylation > group-III phosphatase (6):
Misin06G209700 Misin05G223800 Misin12G018000 Misin06G223500 Misin11G010700 Misin06G210200

Identifier: 15.3.2
Parent bin: RNA biosynthesis > RNA polymerase II-dependent transcription
Child terms with annotated genes: RNA biosynthesis > RNA polymerase II-dependent transcription > RNA polymerase-II phosphorylation/dephosphorylation > CTDK-I protein kinase complex (12); RNA biosynthesis > RNA polymerase II-dependent transcription > RNA polymerase-II phosphorylation/dephosphorylation > group-I phosphatase (7); RNA biosynthesis > RNA polymerase II-dependent transcription > RNA polymerase-II phosphorylation/dephosphorylation > group-II phosphatase (3); RNA biosynthesis > RNA polymerase II-dependent transcription > RNA polymerase-II phosphorylation/dephosphorylation > group-III phosphatase (6)
